Glycine biosynthesis in Terracoccus luteus

Class: Amino-acid biosynthesis. Proteins placed by automatic annotation (unreviewed entries).

Sub-pathway: glycine from L-serine
Step 1 of 1: glycine hydroxymethyltransferase (EC 2.1.2.1). Genes: glyA (DFJ68_0770, A0A495XV04), glyA (DFJ68_3101, A0A495XZ98)
  (6R)-5,10-methylene-5,6,7,8-tetrahydrofolate + glycine + H2O = (6S)-5,6,7,8-tetrahydrofolate + L-serine [RHEA:15481]
